Amino acid metabolism > degradation > cysteine
Zostera marina, MapMan bin assignment (PLAZA 5.0)

Identifier: 4.2.6
Parent bin: Amino acid metabolism > degradation
Child terms with annotated genes: Amino acid metabolism > degradation > cysteine > mercaptopyruvate sulfurtransferase (3); Amino acid metabolism > degradation > cysteine > sulfur dioxygenase (1)

Amino acid metabolism > degradation > cysteine > mercaptopyruvate sulfurtransferase (3):
- Zosma05g19670
- Zosma01g15310
- Zosma02g23650

Amino acid metabolism > degradation > cysteine > sulfur dioxygenase (1):
Zosma06g30800
